Dimethylallyl diphosphate biosynthesis in Sphingomonas aerolata

Class: Isoprenoid biosynthesis. Proteins placed by automatic annotation (unreviewed entries).

Sub-pathway: dimethylallyl diphosphate from (2E)-4-hydroxy-3-methylbutenyl diphosphate
Step 1 of 1: 4-hydroxy-3-methylbut-2-enyl diphosphate reductase (EC 1.17.7.4). Genes: ispH (C8J24_0484, A0A2T4YTP6)
  dimethylallyl diphosphate + 2 oxidized [2Fe-2S]-[ferredoxin] + H2O = (2E)-4-hydroxy-3-methylbut-2-enyl diphosphate + 2 reduced [2Fe-2S]-[ferredoxin] + 2 H(+) [RHEA:24825]
  isopentenyl diphosphate + 2 oxidized [2Fe-2S]-[ferredoxin] + H2O = (2E)-4-hydroxy-3-methylbut-2-enyl diphosphate + 2 reduced [2Fe-2S]-[ferredoxin] + 2 H(+) [RHEA:24488]
